Organism: Oropetium thomaeum
Source: MapMan bin assignment (PLAZA 5.0)

Genes assigned to this bin (1):
- Ot_Chr5_g15511

MapMan bin: DNA damage response > nucleotide excision repair (NER) > multi-functional TFIIh complex > core module > subunit XPD
Identifier: 14.6.3.2.1
Parent bin: DNA damage response > nucleotide excision repair (NER) > multi-functional TFIIh complex > core module
